Organism: Deferribacter desulfuricans SSM1, genome GCF_000010985.1 (Deferribacterota); 6 of 8 orthologous groups of one pathway present.

- UbiE, Ubiquinone/menaquinone biosynthesis C-methylase UbiE/MenG (COG2226): DEFDS_RS06550 (WP_013008017.1, 251 aa), DEFDS_RS08255 (WP_013008345.1, 226 aa), DEFDS_RS08325 (WP_013008359.1, 206 aa), DEFDS_RS08330 (WP_041223959.1, 209 aa), DEFDS_RS09415 (WP_013008567.1, 237 aa)
- BioF, 7-keto-8-aminopelargonate synthetase (COG0156; EC 2.3.1.47): DEFDS_RS06540 (WP_013008015.1, 387 aa), DEFDS_RS10960 (WP_013008857.1, 394 aa)
- BioA, Adenosylmethionine-8-amino-7-oxononanoate aminotransferase (COG0161; EC 2.6.1.62): DEFDS_RS06530 (WP_013008013.1, 441 aa)
- BioD, Dethiobiotin synthetase (COG0132; EC 6.3.3.3): DEFDS_RS06525 (WP_013008012.1, 199 aa)
- BioB, Biotin synthase (COG0502; EC 2.8.1.6): DEFDS_RS06535 (WP_013008014.1, 319 aa)
- BirA2, Biotin-protein ligase (COG0340; EC 6.3.4.15): DEFDS_RS07855 (WP_013008268.1, 255 aa)
Not found in this genome: CypX (COG2124), BioW (COG1424)

Pathway or system: Biotin biosynthesis.
